Methylocystis_hirsuta (SergioBordel/ModelsMethanotrophs): Metabolism of xenobiotics by cytochrome P450
Organism: Methylocystis hirsuta
19 reactions and 1 gene.
The model file names no subsystems; reactions are grouped by the subsystem or pathway that their identifiers have in BiGG, VMH, KEGG or MetaCyc, so a group may be only a fragment of its pathway.

1. Trichloroethanol:NAD+ oxidoreductase, EC 1.1.1.1
   NADH + H+ + Chloral hydrate <-> H2O + NAD + Trichloroethanol  (cytosol_0)

2. 1 1 dichloroethylene epoxide glutathione S chloroepoxyethyltransferase 2 S glutathionylacetyl chloride forming, EC 2.5.1.18
   GSH + 2,2-Dichlorooxirane <-> H+ + Cl- + 2-(S-Glutathionyl)acetyl chloride  (cytosol_0)
   Genes: 369798.4.peg.3951

3. chloroacetyl chloride glutathione S chloroacetyltransferase, EC 2.5.1.18
   GSH + Chloroacetyl chloride <-> H+ + Cl- + S-(2-Chloroacetyl)glutathione  (cytosol_0)
   Genes: 369798.4.peg.3951

4. 2 S glutathionylacetyl chloride glutathione 2 S glutathionylacetyltransferase, EC 2.5.1.18
   GSH + 2-(S-Glutathionyl)acetyl chloride <-> H+ + Cl- + 2-(S-Glutathionyl)acetyl glutathione  (cytosol_0)
   Genes: 369798.4.peg.3951

5. trichloroethene glutathione S 1 2 dichlorovinyltransferase, EC 2.5.1.18
   GSH + TCE <-> H+ + Cl- + DCVG  (cytosol_0)
   Genes: 369798.4.peg.3951

6. 1R glutathionyl 2R hydroxy 1 2 dihydronaphthalene glutathione lyase epoxide forming, EC 2.5.1.18
   GSH + (1S,2R)-Naphthalene epoxide <-> (1R)-Glutathionyl-(2R)-hydroxy-1,2-dihydronaphthalene  (cytosol_0)
   Genes: 369798.4.peg.3951

7. 1 nitro 7 hydroxy 8 glutathionyl 7 8 dihydronaphthalene glutathione lyase epoxide forming, EC 2.5.1.18
   GSH + 1-Nitronaphthalene-7,8-oxide <-> 1-Nitro-7-hydroxy-8-glutathionyl-7,8-dihydronaphthalene  (cytosol_0)
   Genes: 369798.4.peg.3951

8. 1 2 dibromoethane glutathione ethylenetransferase episulfonium forming, EC 2.5.1.18
   GSH + 1,2-Dibromoethane <-> H+ + 2 HBr + Glutathione episulfonium ion  (cytosol_0)
   Genes: 369798.4.peg.3951

9. 2 bromoacetaldehyde glutathione S formylmethyltransferase, EC 2.5.1.18
   GSH + 2-Bromoacetaldehyde <-> H+ + HBr + S-(Formylmethyl)glutathione  (cytosol_0)
   Genes: 369798.4.peg.3951

10. 1 nitro 7 glutathionyl 8 hydroxy 7 8 dihydronaphthalene glutathione lyase epoxide forming, EC 2.5.1.18
   GSH + 1-Nitronaphthalene-7,8-oxide <-> 1-Nitro-7-glutathionyl-8-hydroxy-7,8-dihydronaphthalene  (cytosol_0)
   Genes: 369798.4.peg.3951

11. 1R hydroxy 2R glutathionyl 1 2 dihydronaphthalene glutathione lyase epoxide forming, EC 2.5.1.18
   GSH + (1R,2S)-Naphthalene epoxide <-> (1R)-Hydroxy-(2R)-glutathionyl-1,2-dihydronaphthalene  (cytosol_0)
   Genes: 369798.4.peg.3951

12. 1 nitro 5 hydroxy 6 glutathionyl 5 6 dihydronaphthalene glutathione lyase epoxide forming, EC 2.5.1.18
   GSH + 1-Nitronaphthalene-5,6-oxide <-> 1-Nitro-5-hydroxy-6-glutathionyl-5,6-dihydronaphthalene  (cytosol_0)
   Genes: 369798.4.peg.3951

13. S 2 2 dichloro 1 hydroxyethyl glutathione 2 2 dichloroacetaldehyde lyase glutathione forming, EC 2.5.1.18
   GSH + 2,2-Dichloroacetaldehyde <-> S-(2,2-Dichloro-1-hydroxy)ethyl glutathione  (cytosol_0)
   Genes: 369798.4.peg.3951

14. 1 nitro 5 glutathionyl 6 hydroxy 5 6 dihydronaphthalene glutathione lyase epoxide forming, EC 2.5.1.18
   GSH + 1-Nitronaphthalene-5,6-oxide <-> 1-Nitro-5-glutathionyl-6-hydroxy-5,6-dihydronaphthalene  (cytosol_0)
   Genes: 369798.4.peg.3951

15. 3 4 dihydro 3 hydroxy 4 S glutathionyl bromobenzene glutathione lyase epoxide forming, EC 2.5.1.18
   GSH + Bromobenzene-3,4-oxide <-> 3,4-Dihydro-3-hydroxy-4-S-glutathionyl bromobenzene  (cytosol_0)
   Genes: 369798.4.peg.3951

16. 1S hydroxy 2S glutathionyl 1 2 dihydronaphthalene glutathione lyase epoxide forming, EC 2.5.1.18
   GSH + (1S,2R)-Naphthalene epoxide <-> (1S)-Hydroxy-(2S)-glutathionyl-1,2-dihydronaphthalene  (cytosol_0)
   Genes: 369798.4.peg.3951

17. 7 8 dihydro 7 hydroxy 8 S glutathionyl benzoapyrene hydrolase, EC 2.5.1.18
   GSH + Benzo[a]pyrene-7,8-diol <-> H2O + 7,8-Dihydro-7-hydroxy-8-S-glutathionyl-benzo[a]pyrene  (cytosol_0)
   Genes: 369798.4.peg.3951

18. 2 3 dihydro 2 S glutathionyl 3 hydroxy bromobenzene glutathione lyase epoxide forming, EC 2.5.1.18
   GSH + Bromobenzene-2,3-oxide <-> 2,3-Dihydro-2-S-glutathionyl-3-hydroxy bromobenzene  (cytosol_0)
   Genes: 369798.4.peg.3951

19. 4 5 dihydro 4 hydroxy 5 S glutathionyl benzoapyrene glutathione lyase epoxide forming, EC 2.5.1.18
   GSH + Benzo[a]pyrene-4,5-oxide <-> 4,5-Dihydro-4-hydroxy-5-S-glutathionyl-benzo[a]pyrene  (cytosol_0)
   Genes: 369798.4.peg.3951